Pathway: Glyoxylate and dicarboxylate metabolism - Fructilactobacillus lindneri
KEGG pathway lle00630
Organism: Fructilactobacillus lindneri (Prokaryotes > Bacteria > Bacilli > Fructilactobacillus)
The steps and any description are KEGG's general ones. This genome's genes are matched to them by orthology.
Class: Metabolism > Carbohydrate metabolism

## Reactions
Acetyl-CoA => Acetoacetyl-CoA. 2 Acetyl-CoA <=> CoA + Acetoacetyl-CoA (R00238, EC 2.3.1.9). Catalysed by acetyl-CoA C-acetyltransferase: AYR59_01950.
Hydrogen peroxide => Oxygen. 2 Hydrogen peroxide <=> Oxygen + 2 H2O (R00009, EC 1.11.1.6). Catalysed by catalase: AYR59_01725.
Glyoxylate + L-Glutamate => 2-Oxoglutarate + Glycine. Glycine + 2-Oxoglutarate <=> Glyoxylate + L-Glutamate (R00372, EC 2.6.1.-). Catalysed by 2-aminoadipate transaminase: AYR59_01130.
Glyoxylate => Glycine. L-Alanine + Glyoxylate <=> Pyruvate + Glycine (R00369, EC 2.6.1.-). Catalysed by 2-aminoadipate transaminase: AYR59_01130.
Glycine => L-Serine. 5,10-Methylenetetrahydrofolate + Glycine + H2O <=> Tetrahydrofolate + L-Serine (R00945, EC 2.1.2.1). Catalysed by glycine hydroxymethyltransferase: glyA (AYR59_03225), glyA (AYR59_06590).
L-Glutamate => L-Glutamine. ATP + L-Glutamate + Ammonia <=> ADP + Orthophosphate + L-Glutamine (R00253, EC 6.3.1.2). Catalysed by glutamine synthetase: AYR59_00200.
